EMBL GEMs Tessaracoccus flavus RP1T: Galactose metabolism
Organism: Tessaracoccus flavus RP1T
6 reactions and 3 genes.
The model file names no subsystems; reactions are grouped by the subsystem or pathway that their identifiers have in BiGG, VMH, KEGG or MetaCyc, so a group may be only a fragment of its pathway.

1. 6-phospho-beta-galactosidase (6PGALSZ)
   H2O + Lactose-6-phosphate → D-Glucose + D-Galactose 6-phosphate  (cytosol)
   Genes: WP_077343774.1

2. Galactose-6-phosphate isomerase (GAL6PI)
   D-Galactose 6-phosphate ⇌ D-Tagatose 6-phosphate  (cytosol)

3. Galactose 1 phosphate uridylyltransferase (GALT), EC 2.7.7.64
   Alpha-D-Galactose 1-phosphate + H+ + UTP ⇌ Diphosphate + UDPgalactose  (cytosol)
   Genes: WP_077340975.1

4. Raffinose galactohydrolase (RAFGH), EC 3.2.1.22
   H2O + Raffinose → D-Galactose + Sucrose  (cytosol)
   Genes: WP_077343868.1

5. Beta-glucuronidase (tryptophanyl) (GLCAASE3)
   H2O + Tryptophanyl-beta-D-glucuronide → D-Glucuronate + H+ + L-Tryptophan  (cytosol)

6. Glucuronosyltransferase (tryptophanyl) (GLCURT)
   L-Tryptophan + UDP-D-glucuronate ⇌ UDP + Tryptophanyl-beta-D-glucuronide  (cytosol)